Organism: Albidovulum aquaemixtae. Proteins placed by automatic annotation (unreviewed entries).

Sub-pathway: succinyl-CoA from propanoyl-CoA
Step 1 of 3: propionyl-CoA carboxylase (EC 6.4.1.3). Genes: accA1_2 (DEA8626_02062, A0A2R8B7M1)
  propanoyl-CoA + hydrogencarbonate + ATP = (S)-methylmalonyl-CoA + ADP + phosphate + H(+) [RHEA:23720]

Pathway: propanoyl-CoA degradation (metabolic intermediate metabolism) in Albidovulum aquaemixtae.
